Galactose metabolism - Clostridium scatologenes
KEGG pathway csq00052
Organism: Clostridium scatologenes (Prokaryotes > Bacteria > Clostridia > Clostridium)
Genes are placed on KEGG's reference pathway by orthology. The organism may not use every step.
Class: Metabolism > Carbohydrate metabolism

[UDP-Galf biosynthesis, UDP-Glc => UDP-Galf (module M01004, complete in this genome)]
Step 1: UDP-glucose <=> UDP-alpha-D-galactose (R00291, EC 5.1.3.2). Catalysed by UDP-glucose 4-epimerase: CSCA_1180.
Step 2: UDP-alpha-D-galactose <=> UDP-alpha-D-galactofuranose (R00505, EC 5.4.99.9). Catalysed by UDP-galactopyranose mutase: CSCA_2519.

[Further reactions]
D-Galactose <=> alpha-D-Galactose (R10619, EC 5.1.3.3). Catalysed by aldose 1-epimerase: CSCA_0001, CSCA_2539, CSCA_3590.
D-Tagatose 6-phosphate <=> D-Tagatose 1,6-bisphosphate. D-Tagatose 6-phosphate + ATP <=> D-Tagatose 1,6-bisphosphate + ADP (R03236, EC 2.7.1.11). Catalysed by 6-phosphofructokinase 1: CSCA_0363, CSCA_4418.
D-Tagatose 1,6-bisphosphate <=> Glycerone phosphate + D-Glyceraldehyde 3-phosphate (R01069, EC 4.1.2.40). Catalysed by tagatose 1,6-diphosphate aldolase GatY/KbaY: CSCA_3250.
D-Tagatose 6-phosphate <=> D-Tagatose 1,6-bisphosphate. CTP + D-Tagatose 6-phosphate <=> CDP + D-Tagatose 1,6-bisphosphate (R03237, EC 2.7.1.11). Catalysed by 6-phosphofructokinase 1: CSCA_0363, CSCA_4418.
D-Tagatose 6-phosphate <=> D-Tagatose 1,6-bisphosphate. UTP + D-Tagatose 6-phosphate <=> UDP + D-Tagatose 1,6-bisphosphate (R03238, EC 2.7.1.11). Catalysed by 6-phosphofructokinase 1: CSCA_0363, CSCA_4418.
D-Tagatose 6-phosphate <=> D-Tagatose 1,6-bisphosphate. ITP + D-Tagatose 6-phosphate <=> IDP + D-Tagatose 1,6-bisphosphate (R03239, EC 2.7.1.11). Catalysed by 6-phosphofructokinase 1: CSCA_0363, CSCA_4418.
Galactitol => Galactitol 1-phosphate. Galactitol + Protein N(pi)-phospho-L-histidine <=> Galactitol 1-phosphate + Protein histidine (R05570, EC 2.7.1.200). Catalysed by galactitol PTS system EIIC component: CSCA_4763.
D-Galactose <=> D-Tagatose (R13545, EC 5.3.1.4). Catalysed by L-arabinose isomerase: CSCA_3592.
alpha-D-Glucose <=> alpha-D-Glucose 6-phosphate. ATP + alpha-D-Glucose <=> ADP + alpha-D-Glucose 6-phosphate (R01786, EC 2.7.1.2). Catalysed by glucokinase: CSCA_3244, CSCA_3797.
D-Glucose 1-phosphate <=> UDP-glucose. UTP + D-Glucose 1-phosphate <=> Diphosphate + UDP-glucose (R00289, EC 2.7.7.9). Catalysed by UTP--glucose-1-phosphate uridylyltransferase: CSCA_3633, CSCA_4779.
D-Glucose 1-phosphate <=> alpha-D-Glucose 6-phosphate (R00959, EC 5.4.2.2). Catalysed by phosphoglucomutase: CSCA_4777.

[Compounds on the reference map, across all species]
UDP-glucose; D-Glucose; UDP-alpha-D-galactose; D-Fructose 6-phosphate; Sucrose; D-Fructose; D-Glucose 1-phosphate; Glycerone phosphate; Glycerol; D-Glyceraldehyde 3-phosphate; D-Galactose; myo-Inositol; D-Mannose; Lactose; alpha-D-Glucose; alpha-D-Galactose 1-phosphate; Raffinose; D-Glyceraldehyde; alpha-D-Glucose 6-phosphate; D-Sorbitol; D-Tagatose; D-Galactonate; alpha-D-Galactose; D-Tagatose 6-phosphate; D-Galactose 6-phosphate; N-Acetyl-D-galactosamine; 2-Dehydro-3-deoxy-D-galactonate; alpha-D-Galactosyl-(1->3)-1D-myo-inositol; 2-Dehydro-3-deoxy-6-phospho-D-galactonate; Stachyose; Galactitol; D-Galactosamine; D-Galactono-1,5-lactone; D-Galactono-1,4-lactone; UDP-alpha-D-galactofuranose; D-Tagatose 1,6-bisphosphate; Lactose 6'-phosphate; Melibiitol; Epimelibiose; 3-beta-D-Galactosyl-sn-glycerol; Melibiose; D-Gal alpha 1->6D-Gal alpha 1->6D-Glucose; Galactan; Galactitol 1-phosphate; N-Acetyl-D-galactosamine 6-phosphate; D-Galactosamine 6-phosphate

[Modules complete in this genome]
UDP-Galf biosynthesis, UDP-Glc => UDP-Galf (M01004)

[Related pathways]
Glycolysis / Gluconeogenesis; Pentose phosphate pathway; Pentose and glucuronate interconversions; Fructose and mannose metabolism; Amino sugar and nucleotide sugar metabolism
